AGORA2 Synergistes jonesii 78 1: Purine catabolism
Organism: Synergistes jonesii 78 1
8 reactions and 24 genes.

- 5-amino-1-(5-phospho-D-ribosyl)imidazole-4-carboxylate + H+ → 5-amino-1-(5-phospho-D-ribosyl)imidazole + CO2 in the cytosol. 5aizc decarboxylase (EC 4.1.1.21), encoded by (purE [EH55_RS08270] and unknown gene) or purE [EH55_RS08270].
- 2-deoxyadenosine + phosphate ⇌ 2-Deoxy-D-ribose 1-phosphate + Adenine in the cytosol. Purine-Nucleoside Phosphorylase (Deoxyadenosine) (EC 2.4.2.1), encoded by EH55_RS09645.
- Deoxyguanosine + phosphate ⇌ 2-Deoxy-D-ribose 1-phosphate + Guanine in the cytosol. Purine-Nucleoside Phosphorylase (Deoxyguanosine) (EC 2.4.2.1, 2.4.2.4), encoded by EH55_RS09645.
- Deoxyinosine + phosphate ⇌ 2-Deoxy-D-ribose 1-phosphate + Hypoxanthine in the cytosol. Purine-Nucleoside Phosphorylase (Deoxyinosine) (EC 2.4.2.1, 2.4.2.4), encoded by EH55_RS09645.
- Inosine + phosphate ⇌ Hypoxanthine + alpha-D-Ribose 1-phosphate in the cytosol. Purine-Nucleoside Phosphorylase (Inosine) (EC 2.4.2.1, 2.4.2.15), encoded by EH55_RS09645.
- Guanosine + phosphate ⇌ Guanine + alpha-D-Ribose 1-phosphate in the cytosol. Purine-Nucleoside Phosphorylase (Guanosine) (EC 2.4.2.1, 2.4.2.15), encoded by EH55_RS09645.
- 5-Phospho-alpha-D-ribose 1-diphosphate + Xanthine → Diphosphate + Xanthosine 5-phosphate in the cytosol. xanthine phosphoribosyltransferase (EC 2.4.2.22, 2.4.2.8), encoded by hpt [EH55_RS11055].
- H2O + NAD+ + Xanthine → H+ + NADH + Urate in the cytosol. Xanthine:NAD+ Oxidoreductase (EC 1.17.1.4), encoded by (EH55_RS08750 or EH55_RS03460 or EH55_RS02140 or EH55_RS07870 or EH55_RS02675 or EH55_RS08505 or EH55_RS00680 or EH55_RS06760 or EH55_RS08630 or EH55_RS00700) and (EH55_RS00705 or EH55_RS02145 or EH55_RS03465) and (EH55_RS02135 or EH55_RS03470 or EH55_RS07875 or EH55_RS00710 or EH55_RS08620 or EH55_RS08505 or EH55_RS06755 or EH55_RS02690 or EH55_RS08750 or EH55_RS00685).